# Peroxisome - Aegicerorhabdus qinzhovensis
KEGG pathway aqn04146
Organism: Aegicerorhabdus qinzhovensis (Prokaryotes > Bacteria > other Gammaproteobacteria > Aegicerorhabdus)
The steps and any description are KEGG's general ones. This genome's genes are matched to them by orthology.
Only part of this genome's gene assignments is listed here.
Class: Cellular Processes > Transport and catabolism

[Genes]
- sodB (WDB71_05495): superoxide dismutase, Fe-Mn family [K04564; EC 1.15.1.1]
